# JDP2
Organism: Homo sapiens
Evidence: text mining, prediction, high-throughput screens or automatic expansion of pathway diagrams; not curated as such by hand
Identifier: Q8WYK2
Protein name: Jun dimerization protein 2

Text-mined or predicted regulation:
- STAT1 (Signal transducer and activator of transcription 1-alpha/beta) regulates transcription of JDP2 [PAZAR, DoRothEA confidence D; PMID 17558387]
- Transcription factors without a cited paper, each regulates transcription of JDP2: ATF4 [HOCOMOCO, JASPAR, ReMap, DoRothEA confidence C]; CEBPA, CTCF, E2F4, ESR1, FOS, FOXA1, FOXP1, GATA3, HNF4A, MITF, ZNF263 [PAZAR, DoRothEA confidence D]; EGR1, TFAP2C [JASPAR, PAZAR, DoRothEA confidence C]; ESRRA, MEF2B, VDR [ReMap, DoRothEA confidence D]; PRDM14 [HOCOMOCO, PAZAR, DoRothEA confidence C]